AGORA2 Schaalia hyovaginalis BSM 389 WT 23D, a genome-scale metabolic model of Schaalia hyovaginalis BSM 389 WT 23D: subsystems with one or two reactions

Butanoate metabolism
- (R)-Acetoin + Coenzyme A + Nicotinamide adenine dinucleotide ⇌ Acetaldehyde + Acetyl-CoA + proton + Nicotinamide adenine dinucleotide - reduced in the cytosol. acetoin dehydrogenase complex (EC 2.3.1.190), encoded by Schaalia_hyovaginalis_BSM_389_WT_23D.RAST.CDS.24 and Schaalia_hyovaginalis_BSM_389_WT_23D.RAST.CDS.24.
- (R)-3-hydroxybutyrate + Nicotinamide adenine dinucleotide ⇌ Acetoacetate + proton + Nicotinamide adenine dinucleotide - reduced in the cytosol. (R)-3-Hydroxybutanoate:NAD+ oxidoreductase (EC 1.1.1.30), encoded by Schaalia_hyovaginalis_BSM_389_WT_23D.RAST.CDS.1690.

Glutathione metabolism
- L-cysteinylglycine + Water → L-cysteine + Glycine in the cytosol. Alanyl Aminopeptidase (Cys-Gly) (EC 3.4.11.1, 3.4.11.2, 3.4.11.23, 3.4.13.-, 3.4.13.18), encoded by (Schaalia_hyovaginalis_BSM_389_WT_23D.RAST.CDS.866 or Schaalia_hyovaginalis_BSM_389_WT_23D.RAST.CDS.1888) or Schaalia_hyovaginalis_BSM_389_WT_23D.RAST.CDS.1340 or (Schaalia_hyovaginalis_BSM_389_WT_23D.RAST.CDS.1496 or Schaalia_hyovaginalis_BSM_389_WT_23D.RAST.CDS.1931).
- L-cysteinylglycine + L-glutamate → Reduced glutathione + Water in the cytosol. Gamma-glutamyltransferase (EC 2.3.2.2), no gene assigned.

Beta-alanine metabolism
- L-aspartate + proton → beta-alanine + Carbon dioxide in the cytosol. Aspartate 1-Decarboxylase (EC 4.1.1.11, 4.1.1.15), encoded by Schaalia_hyovaginalis_BSM_389_WT_23D.RAST.CDS.768.

Benzoate degradation
- 2-Carboxy-2,5-dihydro-5-oxofuran-2-acetate + proton → 5-Oxo-4,5-dihydrofuran-2-acetate + Carbon dioxide in the cytosol. 4-carboxymuconolactone decarboxylase (EC 4.1.1.44), encoded by Schaalia_hyovaginalis_BSM_389_WT_23D.RAST.CDS.1638.

Nucleotide sugar metabolism
- dTTP + D-Glucose 1-phosphate + proton → dTDP-glucose(2-) + Diphosphate in the cytosol. Glucose-1-Phosphate Thymidylyltransferase (EC 2.7.7.24), encoded by Schaalia_hyovaginalis_BSM_389_WT_23D.RAST.CDS.1762.
- dTDP-glucose(2-) → dTDP-4-dehydro-6-deoxy-alpha-D-glucose(2-) + Water in the cytosol. DTDPglucose 4, 6-Dehydratase (EC 4.2.1.46), encoded by Schaalia_hyovaginalis_BSM_389_WT_23D.RAST.CDS.1797 or Schaalia_hyovaginalis_BSM_389_WT_23D.RAST.CDS.1766.

Tetrahydrobiopterin metabolism
- GTP + Water → 7,8-dihydroneopterin 3-triphosphate(4-) + Formate + proton in the cytosol. GTP Cyclohydrolase I (EC 3.5.4.16), encoded by Schaalia_hyovaginalis_BSM_389_WT_23D.RAST.CDS.114.

Miscellaneous
- Carbon dioxide + Water ⇌ proton + Bicarbonate in the cytosol. Carboxylic Acid Dissociation (EC 4.2.1.1), no gene assigned.

Squalene and cholesterol synthesis
- Isopentenyl diphosphate ⇌ Dimethylallyl diphosphate in the cytosol. Isopentenyl-Diphosphate D-Isomerase (EC 5.3.3.2), encoded by Schaalia_hyovaginalis_BSM_389_WT_23D.RAST.CDS.350.

Oxidative phosphorylation
- Water + Diphosphate → proton + 2 hydrogenphosphate in the cytosol. Inorganic Diphosphatase (EC 3.6.1.1), encoded by Schaalia_hyovaginalis_BSM_389_WT_23D.RAST.CDS.120.

Lipoate metabolism
- ATP + Lipoate ⇌ lipoyl-AMP(1-) + Diphosphate in the cytosol. RE1944 (EC 2.3.1.65), encoded by Schaalia_hyovaginalis_BSM_389_WT_23D.RAST.CDS.1148.

Selenoamino acid metabolism
- ATP + Water + selenomethionine → hydrogenphosphate + Diphosphate + Se-Adenosylselenomethionine in the cytosol. Selenomethionine Adenosyltransferase (EC 2.5.1.6), encoded by Schaalia_hyovaginalis_BSM_389_WT_23D.RAST.CDS.1519.

ROS detoxification
- 2 proton + 2 superoxide → Hydrogen peroxide + O2 in the cytosol. Superoxide Dismutase (EC 1.15.1.1), encoded by Schaalia_hyovaginalis_BSM_389_WT_23D.RAST.CDS.247.
- Hydrogen peroxide + Reduced thioredoxin → 2 Water + Oxidized thioredoxin in the cytosol. hydrogen peroxide reductase (thioredoxin) (EC 1.11.1.7), encoded by Schaalia_hyovaginalis_BSM_389_WT_23D.RAST.CDS.606.

Lipopolysaccharide biosynthesis
- dTDP-4-dehydro-6-deoxy-L-mannose(2-) + proton + Nicotinamide adenine dinucleotide phosphate - reduced ⇌ dTDP-L-rhamnose + Nicotinamide adenine dinucleotide phosphate in the cytosol. dTDP-4-dehydrorhamnose reductase, reversible (EC 1.1.1.133), encoded by Schaalia_hyovaginalis_BSM_389_WT_23D.RAST.CDS.1763.

Sulfur metabolism
- hydrogen cyanide + thiosulfate(2-) ⇌ proton + Sulfite + thiocyanate in the cytosol. Thiosulfate Sulfurtransferase (EC 2.8.1.1), encoded by Schaalia_hyovaginalis_BSM_389_WT_23D.RAST.CDS.271.
- proton + Nicotinamide adenine dinucleotide phosphate - reduced + Oxidized thioredoxin ⇌ Nicotinamide adenine dinucleotide phosphate + Reduced thioredoxin in the cytosol. Thioredoxin reductase (EC 1.8.1.9), encoded by Schaalia_hyovaginalis_BSM_389_WT_23D.RAST.CDS.406.

Others
- Water + Peptide-L-methionine + Oxidized thioredoxin ⇌ Peptide-L-methionine (R)-S-oxide + Reduced thioredoxin in the cytosol. Peptide-methionine thioredoxin-disulfide S-oxidoreductase, encoded by Schaalia_hyovaginalis_BSM_389_WT_23D.RAST.CDS.642.